Organism: Marinitoga hydrogenitolerans DSM 16785. Proteins placed by automatic annotation (unreviewed entries).

Member: tRNA uracil 4-sulfurtransferase (EC 2.8.1.4). Genes: thiI (SAMN02745164_01194, A0A1M4WJF0)
  [ThiI sulfur-carrier protein]-S-sulfanyl-L-cysteine + a uridine in tRNA + 2 reduced [2Fe-2S]-[ferredoxin] + ATP + H(+) = [ThiI sulfur-carrier protein]-L-cysteine + a 4-thiouridine in tRNA + 2 oxidized [2Fe-2S]-[ferredoxin] + AMP + diphosphate [RHEA:24176]
  [ThiS sulfur-carrier protein]-C-terminal Gly-Gly-AMP + S-sulfanyl-L-cysteinyl-[cysteine desulfurase] + AH2 = [ThiS sulfur-carrier protein]-C-terminal-Gly-aminoethanethioate + L-cysteinyl-[cysteine desulfurase] + A + AMP + 2 H(+) [RHEA:43340]

Pathway: thiamine diphosphate biosynthesis (cofactor biosynthesis) in Marinitoga hydrogenitolerans DSM 16785.
